A KEGG organism pathway
Organism: Nannospalax galili (Upper Galilee mountains blind mole rat) (Eukaryotes > Animals > Mammals > Rodents)
Genes are placed on KEGG's reference pathway by orthology. The organism may not use every step.

[Interactions and regulation (reference wiring, genes placed by orthology)]
L-Glutamate is linked to Grm1/Grm5, Grm2 group (Grm2, Grm3, Grm4, Grm6, Grm7, Grm8), Grin3a group (Grin3a, Grin3b, Grin1, Grin2a, Grin2b, Grin2c, Grin2d), Gria1 group (Gria1, Gria2, Gria3, Gria4), Grik1 group (Grik1, Grik2, Grik3, Grik4, Grik5) and Slc1a1 group (Slc1a1, Slc1a2, Slc1a3, Slc1a6, Slc1a7) (relation type not given).
Grm1/Grm5 activates Gnaq and Gnas/103741466 [GNAS].
Gnaq activates Plcb1/Plcb3/Plcb2.
Plcb1/Plcb3/Plcb2 is linked to Prkca/Prkcb/Prkcg via Diacylglycerol.
Gnas/103741466 [GNAS] activates Adcy1 group (Adcy1, Adcy2, Adcy3, Adcy5, Adcy6, Adcy7, Adcy8, Adcy9, Adcy4).
Adcy1 group is linked to Prkacb/Prkaca via 3',5'-Cyclic AMP.
Grm2 group activates Gnb5 group (Gnb5, Gnai1, Gnai3, Gnai2, Gnao1, Gnb1, Gnb2, Gnb3, Gng3, Gng4, Gng5, Gng7, Gng10, Gng11, Gngt1, Gngt2, Gng13, Gng2, Gng12, Gng14, Gnb4, Gng8, 103724646 [GNAI], 108490535 [GNG10]).
Gnb5 group inhibits Adcy2 group (Adcy1, Adcy2, Adcy3, Adcy5, Adcy6, Adcy7, Adcy8, Adcy9, Adcy4, Gabrr1, Gabrr3, 103733081 [GABRR]).
Calcium cation/Sodium cation is linked to Grin3a group (relation type not given).
Sodium cation is linked to Gria1 group (relation type not given).
L-Adrenaline/L-Noradrenaline is linked to Adra1d/Adra1b/Adra1a, Adrb1, Adra2a/Adra2b/Adra2c and Slc6a2 (relation type not given).
Adra1d/Adra1b/Adra1a activates Gna11/Gnaq.
Gna11/Gnaq activates Plcb1/Plcb3/Plcb2.
Adra2a/Adra2b/Adra2c activates Gnb5 group.
Gnb5 group inhibits Adcy1 group.
Adrb1 activates Gnas/103741466 [GNAS].
L-Adrenaline/L-Noradrenaline is linked to Slc18a2/Slc18a1 (relation type not given).
Sodium cation/Calcium cation is linked to Grik1 group (relation type not given).
L-Glutamate is linked to Slc17a7 group (Slc17a7, Slc17a6, Slc17a8, 103734672 [SLC17A6_7_8]) (relation type not given).
Histamine is linked to Hrh1, Hrh2 and Hrh3 (relation type not given).
Hrh3 activates Gnb5 group.
Hrh2 activates Gnas/103741466 [GNAS].
Hrh1 activates Gna11/Gnaq.
Histamine is linked to Slc18a2/Slc18a1 (relation type not given).
4-Aminobutanoate is linked to Gabbr1/Gabbr2, Gabrr1 group (Gabrr1, Gabrr3, Gabra6, Gabra1, Gabra3, Gabra5, Gabra2, Gabra4, Gabrb2, Gabrb3, Gabrb1, Gabrd, Gabre, Gabrg2, Gabrg3, Gabrg1, Gabrp, Gabrq, 103733081 [GABRR]) and Slc6a1 group (Slc6a1, Slc6a11, Slc6a12, Slc6a13) (relation type not given).
Gabbr1/Gabbr2 activates Gnb5 group.
Glycine is linked to Glra1/Glrb/Glra3 and Slc6a5/Slc6a9 (relation type not given).
Cl- is linked to Glra1/Glrb/Glra3 (relation type not given).
4-Aminobutanoate is linked to Slc32a1 (relation type not given).
ATP/ADP/UTP is linked to P2ry1 group (P2ry1, P2ry2, P2ry4, P2ry6) (relation type not given).
P2ry1 group activates Gna11/Gnaq.
Acetylcholine is linked to Chrm1/Chrm3/Chrm5, Chrm2/Chrm4 and Chrna3 group (Chrna3, Chrna4, Chrnb2, Chrnb4, 103748066 [CHRNA7]) (relation type not given).
Chrm2/Chrm4 activates Gnb5 group.
Chrm1/Chrm3/Chrm5 activates Gna11/Gnaq.
Glycine is linked to Slc32a1 (relation type not given).
ADP/UDP-glucose is linked to P2ry13/P2ry12/P2ry14 (relation type not given).
P2ry13/P2ry12/P2ry14 activates Gnb5 group.
ATP is linked to P2rx2 group (P2rx2, P2rx1, P2rx3, P2rx4, P2rx5, P2rx6) (relation type not given).
ATP is linked to Adora1/Adora3 (relation type not given).
Adora1/Adora3 activates Gnas/103741466 [GNAS].
Adenosine is linked to Adora2a/Adora2b (relation type not given).
Adora2a/Adora2b activates Gnb5 group.
Sodium cation/Calcium cation is linked to P2rx2 group (relation type not given).
Ache is linked to Chat via Choline.
Chat is linked to Slc18a3 via Acetylcholine.
Sodium cation/Calcium cation is linked to Chrna3 group (relation type not given).
Pomc activates Mc3r/Mc4r.
Mc3r/Mc4r activates Gnas/103741466 [GNAS].
ATP is linked to Slc17a9 (relation type not given).
Dopamine is linked to Drd1, Drd5, Drd2/Drd3/Drd4 and Slc6a3 (relation type not given).
Drd1 activates Gnaq.
Drd2/Drd3/Drd4 activates Gnb5 group.
Gnb5 group inhibits Adcy5.
Drd5 activates Gnal/Gnas/103741466 [GNAS].
Gnal/Gnas/103741466 [GNAS] activates Adcy5.
Adcy5 is linked to Prkacb/Prkaca via 3',5'-Cyclic AMP.
Dopamine is linked to Slc18a2/Slc18a1 (relation type not given).
Agrp inhibits Mc3r/Mc4r.
Pomc activates Ogfr group (Ogfr, Ogfrl1, Oprd1, Oprk1, Oprl1, Oprm1).
Ogfr group activates Gnb5 group.
Pdyn activates Ogfr group.
Penk activates Ogfr group.
Pnoc activates Ogfr group.
Tac4/Tac1 activates Tacr1.
Tacr1 activates Gna11/Gnaq.
Serotonin is linked to Htr2a/Htr2b/Htr2c, Htr4/Htr6/Htr7, Htr1b group (Htr1b, Htr1e, Htr1f, Htr1d, Htr1a, Htr5a, 103740718 [HTR5]), Htr3a/Htr3b and Slc6a4 (relation type not given).
Htr1b group activates Gnb5 group.
Htr4/Htr6/Htr7 activates Gnas/103741466 [GNAS].
Htr2a/Htr2b/Htr2c activates Gna11/Gnaq.
Tac1 activates Tacr2.
Tacr2 activates Gna11/Gnaq.
Tac3 activates Tacr3.
Tacr3 activates Gna11/Gnaq.
Sodium cation is linked to Htr3a/Htr3b (relation type not given).
Serotonin is linked to Slc18a2/Slc18a1 (relation type not given).

[Genes]
Chat (103735013): choline O-acetyltransferase [K00623; EC 2.3.1.6]
Ache (103733499): acetylcholinesterase (Cartwright blood group) [K01049; EC 3.1.1.7]
Prkca (103742202): protein kinase C alpha [K02677; EC 2.7.11.13]
Chrm1 (103737656): cholinergic receptor muscarinic 1 [K04129]
Chrm2 (103726078): cholinergic receptor muscarinic 2 [K04130]
Chrm3 (103740661): cholinergic receptor muscarinic 3 [K04131]
Chrm4 (103748793): cholinergic receptor muscarinic 4 [K04132]
Chrm5 (103740509): cholinergic receptor muscarinic 5 [K04133]
Adra1a (103732394): adrenoceptor alpha 1A [K04135]
Adra1b (103724547): adrenoceptor alpha 1B [K04136]
Adra1d (103736404): adrenoceptor alpha 1D [K04137]
Adra2a (103744368): adrenoceptor alpha 2A [K04138]
Adra2b (103738289): adrenoceptor alpha 2B [K04139]
Adra2c (103741158): adrenoceptor alpha 2C [K04140]
Adrb1 (103731758): adrenoceptor beta 1 [K04141]
Drd1 (103745410): dopamine receptor D1 [K04144]
Drd2 (103733868): dopamine receptor D2 [K04145]
Drd3 (103741932): dopamine receptor D3 [K04146]
Drd4 (103751110): dopamine receptor D4 [K04147]
Hrh1 (103751441): histamine receptor H1 [K04149]
Hrh2 (103745408): histamine receptor H2 [K04150]
Hrh3 (103742234): histamine receptor H3 [K04151]
Htr1b (103729094): 5-hydroxytryptamine receptor 1B [K04153]
Htr1e (103729471): 5-hydroxytryptamine receptor 1E [K04153]
Htr1f (103733428): 5-hydroxytryptamine receptor 1F [K04153]
Htr1d (103746405): 5-hydroxytryptamine receptor 1D [K04153]
Htr1a (103752479): 5-hydroxytryptamine receptor 1A [K04153]
Htr2a (103726746): 5-hydroxytryptamine receptor 2A [K04157]
Htr2b (103738204): 5-hydroxytryptamine receptor 2B [K04157]
Htr2c (103740878): 5-hydroxytryptamine receptor 2C [K04157]
Htr4 (103738080): 5-hydroxytryptamine receptor 4 [K04160]
103740718: 5-hydroxytryptamine receptor 5B [K04161]
Htr5a (103745335): 5-hydroxytryptamine receptor 5A [K04161]
Htr6 (103724720): 5-hydroxytryptamine receptor 6 [K04162]
Htr7 (103747254): 5-hydroxytryptamine receptor 7 [K04163]
Mc3r (103735751): melanocortin 3 receptor [K04201]
Mc4r (103739614): melanocortin 4 receptor [K04202]
Oprd1 (103745910): opioid receptor delta 1 [K04213]
Oprk1 (103743200): opioid receptor kappa 1 [K04214]
Oprm1 (103751342): opioid receptor mu 1 [K04215]
Oprl1 (103742284): opioid related nociceptin receptor 1 [K04216]
Tacr1 (103740905): tachykinin receptor 1 [K04222]
Tacr2 (103729732): tachykinin receptor 2 [K04223]
Tacr3 (103728071): tachykinin receptor 3 [K04224]
Adora1 (103731858): adenosine A1 receptor [K04265]
Adora2a (103736274): adenosine A2a receptor [K04266]
Adora2b (103727344): adenosine A2b receptor [K04267]
Adora3 (103734904): adenosine A3 receptor [K04268]
P2ry2 (103749839): purinergic receptor P2Y2 [K04269]
P2ry1 (103743373): purinergic receptor P2Y1 [K04270]
P2ry4 (103743158): pyrimidinergic receptor P2Y4 [K04271]
P2ry6 (103749838): pyrimidinergic receptor P2Y6 [K04272]
P2ry12 (103743555): purinergic receptor P2Y12 [K04298]
P2ry14 (103743524): purinergic receptor P2Y14 [K04299]
Prkacb (103728095): protein kinase cAMP-activated catalytic subunit beta [K04345; EC 2.7.11.11]
Prkaca (103751850): protein kinase cAMP-activated catalytic subunit alpha [K04345; EC 2.7.11.11]
Gng12 (103743355): G protein subunit gamma 12 [K04347]
Gng14 (103751889): guanine nucleotide-binding protein G(I)/G(S)/G(O) subunit gamma-7 [K04347]
Gnao1 (103749858): G protein subunit alpha o1 [K04534]
Gnb1 (103749764): G protein subunit beta 1 [K04536]
Gnb2 (103733509): G protein subunit beta 2 [K04537]
Gnb4 (103738592): G protein subunit beta 4 [K04538]
Gnb5 (103731407): G protein subunit beta 5 [K04539]
Gng3 (103737671): G protein subunit gamma 3 [K04540]
Gng4 (103745125): G protein subunit gamma 4 [K04541]
Gng5 (103728101): G protein subunit gamma 5 [K04542]
Gng7 (103737284): G protein subunit gamma 7 [K04543]
Gng8 (103724710): G protein subunit gamma 8 [K04544]
Gng10 (103732533): G protein subunit gamma 10 [K04545]
108490535: guanine nucleotide-binding protein G(I)/G(S)/G(O) subunit gamma-10 [K04545]
Gng11 (103725218): G protein subunit gamma 11 [K04546]
Gng13 (103752404): G protein subunit gamma 13 [K04547]
Gngt1 (103725217): G protein subunit gamma transducin 1 [K04548]
Gngt2 (103738360): G protein subunit gamma transducin 2 [K04549]
Grm1 (103737030): glutamate metabotropic receptor 1 [K04603]
Grm5 (103742957): glutamate metabotropic receptor 5 [K04604]
Grm2 (103747305): glutamate metabotropic receptor 2 [K04605]
Grm3 (103725169): glutamate metabotropic receptor 3 [K04606]
Grm4 (103739690): glutamate metabotropic receptor 4 [K04607]
Grm6 (103749383): glutamate metabotropic receptor 6 [K04608]
Grm7 (103751403): glutamate metabotropic receptor 7 [K04609]
Grm8 (103744576): glutamate metabotropic receptor 8 [K04610]
Gabbr1 (103747888): gamma-aminobutyric acid type B receptor subunit 1 [K04615]
Gabbr2 (103748349): gamma-aminobutyric acid type B receptor subunit 2 [K04615]
103724646: guanine nucleotide-binding protein G(i) subunit alpha-2-like [K04630]
Gnai1 (103732220): G protein subunit alpha i1 [K04630]
Gnai3 (103747835): G protein subunit alpha i3 [K04630]
Gnai2 (103750163): G protein subunit alpha i2 [K04630]
103741466: neuroendocrine secretory protein 55 [K04632]
Gnas (103741475): GNAS complex locus [K04632]
Gnal (103735431): G protein subunit alpha L [K04633]
Gnaq (103734421): guanine nucleotide-binding protein G(q) subunit alpha [K04634]
Gna11 (103737243): G protein subunit alpha 11 [K04635]
Chrna3 (103726056): cholinergic receptor nicotinic alpha 3 subunit [K04805]
Chrna4 (103742255): cholinergic receptor nicotinic alpha 4 subunit [K04806]
103748066: neuronal acetylcholine receptor subunit alpha-7 [K04809]
Chrnb2 (103751343): cholinergic receptor nicotinic beta 2 subunit [K04813]
Chrnb4 (103726032): cholinergic receptor nicotinic beta 4 subunit [K04815]
Htr3a (103733863): 5-hydroxytryptamine receptor 3A [K04819]
Htr3b (103733903): 5-hydroxytryptamine receptor 3B [K04819]
Slc6a1 (103751440): solute carrier family 6 (neurotransmitter transporter, GABA) member 1 [K05034]
Slc6a2 (103731685): solute carrier family 6 (neurotransmitter transporter, noradrenalin) member 2 [K05035]
Slc6a3 (103749676): solute carrier family 6 (neurotransmitter transporter, dopamine) member 3 [K05036]
Slc6a4 (103730486): solute carrier family 6 (neurotransmitter transporter, serotonin) member 4 [K05037]
Slc6a5 (103729221): solute carrier family 6 (neurotransmitter transporter, glycine) member 5/9 [K05038]
Slc6a9 (103743869): solute carrier family 6 (neurotransmitter transporter, glycine) member 5/9 [K05038]
Slc6a11 (103751439): solute carrier family 6 (neurotransmitter transporter, GABA) member 11 [K05044]
Slc6a12 (103745181): solute carrier family 6 (neurotransmitter transporter, betaine/GABA) member 12 [K05045]
Slc6a13 (103745176): solute carrier family 6 (neurotransmitter transporter, GABA) member 13 [K05046]
Gabra6 (103724561): gamma-aminobutyric acid type A receptor alpha6 subunit [K05175]
Gabra1 (103724562): gamma-aminobutyric acid type A receptor alpha1 subunit [K05175]
Gabra3 (103731176): gamma-aminobutyric acid type A receptor alpha3 subunit [K05175]
Gabra5 (103734602): gamma-aminobutyric acid type A receptor alpha5 subunit [K05175]
Gabra2 (103737865): gamma-aminobutyric acid type A receptor alpha2 subunit [K05175]
Gabra4 (103737867): gamma-aminobutyric acid type A receptor alpha4 subunit [K05175]
Gabrb2 (103724560): gamma-aminobutyric acid type A receptor beta2 subunit [K05181]
Gabrb3 (103734601): gamma-aminobutyric acid type A receptor beta3 subunit [K05181]
Gabrb1 (103737868): gamma-aminobutyric acid type A receptor beta1 subunit [K05181]
Gabrd (103749768): gamma-aminobutyric acid type A receptor delta subunit [K05184]
Gabre (103731174): gamma-aminobutyric acid type A receptor epsilon subunit [K05185]
Gabrg2 (103724563): gamma-aminobutyric acid type A receptor gamma2 subunit [K05186]
Gabrg3 (103734603): gamma-aminobutyric acid type A receptor gamma3 subunit [K05186]
Gabrg1 (103737864): gamma-aminobutyric acid type A receptor gamma1 subunit [K05186]
Gabrp (103748180): gamma-aminobutyric acid type A receptor pi subunit [K05189]
Gabrr1 (103733071): gamma-aminobutyric acid type A receptor rho1 subunit [K05190]
103733081: gamma-aminobutyric acid receptor subunit rho-2-like [K05190]
Gabrr3 (103741045): gamma-aminobutyric acid type A receptor rho3 subunit [K05190]
Gabrq (103731177): gamma-aminobutyric acid type A receptor theta subunit [K05192]
Glra1 (103749057): glycine receptor alpha 1 [K05193]
Glra3 (103745224): glycine receptor alpha 3 [K05195]
Glrb (103751005): glycine receptor beta [K05196]
Gria1 (103741511): glutamate ionotropic receptor AMPA type subunit 1 [K05197]
Gria2 (103751007): glutamate ionotropic receptor AMPA type subunit 2 [K05198]
Gria3 (103734852): glutamate ionotropic receptor AMPA type subunit 3 [K05199]
Gria4 (103731319): glutamate ionotropic receptor AMPA type subunit 4 [K05200]
Grik1 (103736500): glutamate ionotropic receptor kainate type subunit 1 [K05201]
Grik2 (103725641): glutamate ionotropic receptor kainate type subunit 2 [K05202]
Grik3 (103747684): glutamate ionotropic receptor kainate type subunit 3 [K05203]
Grik4 (103727909): glutamate ionotropic receptor kainate type subunit 4 [K05204]
Grik5 (103744608): glutamate ionotropic receptor kainate type subunit 5 [K05205]
Grin1 (103732604): glutamate ionotropic receptor NMDA type subunit 1 [K05208]
Grin2a (103731589): glutamate ionotropic receptor NMDA type subunit 2A [K05209]
Grin2b (103737584): glutamate ionotropic receptor NMDA type subunit 2B [K05210]
Grin2c (103732757): glutamate ionotropic receptor NMDA type subunit 2C [K05211]
Grin2d (103743747): glutamate ionotropic receptor NMDA type subunit 2D [K05212]
Grin3a (103749106): glutamate ionotropic receptor NMDA type subunit 3A [K05213]
Grin3b (103737348): glutamate ionotropic receptor NMDA type subunit 3B [K05214]
P2rx1 (103751989): purinergic receptor P2X 1 [K05215]
P2rx2 (103750602): purinergic receptor P2X 2 [K05216]
P2rx3 (103736625): purinergic receptor P2X 3 [K05217]
P2rx4 (103739074): purinergic receptor P2X 4 [K05218]
P2rx5 (103752018): purinergic receptor P2X 5 [K05219]
P2rx6 (103741467): purinergic receptor P2X 6 [K05221]
Pomc (103746418): proopiomelanocortin [K05228]
Agrp (103738896): agouti related neuropeptide [K05231]
Tac1 (103751709): tachykinin precursor 1 [K05239]
Tac3 (103742932): tachykinin 3 [K05240]
Tac4 (103738444): tachykinin 4 (hemokinin) [K05241]
Slc1a1 (103740986): solute carrier family 1 (neuronal/epithelial high affinity glutamate transporter), member 1 [K05612]
Slc1a2 (103749503): solute carrier family 1 (glial high affinity glutamate transporter), member 2 [K05613]
Slc1a3 (103741320): solute carrier family 1 member 3 [K05614]
Slc1a6 (103731938): solute carrier family 1 (high affinity glutamate/aspartate transporter), member 6 [K05617]
Slc1a7 (103730239): solute carrier family 1 (glutamate transporter), member 7 [K05618]
Drd5 (103734219): dopamine receptor D5 [K05840]
Plcb1 (103735195): phospholipase C beta 1 [K05858; EC 3.1.4.11]
Plcb3 (103738797): phospholipase C beta 3 [K05858; EC 3.1.4.11]
Plcb2 (103741502): phospholipase C beta 2 [K05858; EC 3.1.4.11]
Gnb3 (103727502): G protein subunit beta 3 [K07825]
Gng2 (103739246): G protein subunit gamma 2 [K07826]
Adcy1 (103741433): adenylate cyclase 1 [K08041; EC 4.6.1.1]
Adcy2 (103735350): adenylate cyclase 2 [K08042; EC 4.6.1.1]
Adcy3 (103746460): adenylate cyclase 3 [K08043; EC 4.6.1.1]
Adcy4 (103739411): adenylate cyclase 4 [K08044; EC 4.6.1.1]
Adcy5 (103741989): adenylate cyclase 5 [K08045; EC 4.6.1.1]
Adcy6 (103750558): adenylate cyclase 6 [K08046; EC 4.6.1.1]
Adcy7 (103730120): adenylate cyclase 7 [K08047; EC 4.6.1.1]
Adcy8 (103743923): adenylate cyclase 8 [K08048; EC 4.6.1.1]
Adcy9 (103744458): adenylate cyclase 9 [K08049; EC 4.6.1.1]
Slc18a2 (103729298): MFS transporter, DHA1 family, solute carrier family 18 (vesicular amine transporter), member A1/2 [K08155]
Slc18a1 (103747655): MFS transporter, DHA1 family, solute carrier family 18 (vesicular amine transporter), member A1/2 [K08155]
P2ry13 (103743543): purinergic receptor P2Y13 [K08388]
103734672: MFS transporter, ACS family, solute carrier family 17 (sodium-dependent inorganic phosphate cotransporter), member 6/7/8 [K12302]
Slc17a7 (103743660): MFS transporter, ACS family, solute carrier family 17 (sodium-dependent inorganic phosphate cotransporter), member 6/7/8 [K12302]
Slc17a6 (103748153): MFS transporter, ACS family, solute carrier family 17 (sodium-dependent inorganic phosphate cotransporter), member 6/7/8 [K12302]
Slc17a8 (103748498): MFS transporter, ACS family, solute carrier family 17 (sodium-dependent inorganic phosphate cotransporter), member 6/7/8 [K12302]
Slc17a9 (103742249): MFS transporter, ACS family, solute carrier family 17 (sodium-dependent inorganic phosphate cotransporter), member 9 [K12303]
Slc5a7 (103745624): solute carrier family 5 (high affinity choline transporter), member 7 [K14387]
Slc18a3 (103735014): MFS transporter, DHA1 family, solute carrier family 18 (vesicular acetylcholine transporter), member A3 [K14636]
Slc32a1 (103747235): solute carrier family 32 (vesicular inhibitory amino acid transporter) [K15015]
Pdyn (103740703): prodynorphin [K15840]
Penk (103734178): proenkephalin [K18832]
Prkcb (103746928): protein kinase C beta [K19662; EC 2.7.11.13]
Prkcg (103729666): protein kinase C gamma [K19663; EC 2.7.11.13]
Pnoc (103729993): prepronociceptin [K25696]
Ogfr (103742244): opioid growth factor receptor [K27951]
Ogfrl1 (103752495): opioid growth factor receptor like 1 [K27951]

The pathway described above: Neuroactive ligand signaling - Nannospalax galili (Upper Galilee mountains blind mole rat)
KEGG pathway ngi04082
Class: Environmental Information Processing > Signaling molecules and interaction
